Pathway: Glycolysis / Gluconeogenesis - Alysiella crassa
KEGG pathway acrs00010
Organism: Alysiella crassa (Prokaryotes > Bacteria > Betaproteobacteria > Alysiella)
Genes are placed on KEGG's reference pathway by orthology. The organism may not use every step.
Class: Metabolism > Carbohydrate metabolism

Glycolysis is the process of converting glucose into pyruvate and generating small amounts of ATP (energy) and NADH (reducing power). It is a central pathway that produces important precursor metabolites: six-carbon compounds of glucose-6P and fructose-6P and three-carbon compounds of glycerone-P, glyceraldehyde-3P, glycerate-3P, phosphoenolpyruvate, and pyruvate. Acetyl-CoA, another important precursor metabolite, is produced by oxidative decarboxylation of pyruvate. When the enzyme genes of this pathway are examined in completely sequenced genomes, the reaction steps of three-carbon compounds from glycerone-P to pyruvate form a conserved core module, which is found in almost all organisms and which sometimes contains operon structures in bacterial genomes. Gluconeogenesis is a synthesis pathway of glucose from noncarbohydrate precursors. It is essentially a reversal of glycolysis with minor variations of alternative paths.

Gluconeogenesis, oxaloacetate => fructose-6P (module M00003, partly present)
Step 1: Oxaloacetate => Phosphoenolpyruvate. Reaction R00431 or R00726 or R00341. No gene is listed for this step.
Step 2: Phosphoenolpyruvate <=> 2-Phospho-D-glycerate. 2-Phospho-D-glycerate <=> Phosphoenolpyruvate + H2O (R00658, EC 4.2.1.11). Catalysed by enolase 1/2/3: eno (LVJ80_09465).
Step 3: 2-Phospho-D-glycerate <=> 3-Phospho-D-glycerate (R01518, EC 5.4.2.11). Catalysed by 2,3-bisphosphoglycerate-dependent phosphoglycerate mutase: LVJ80_03285.
Step 4: 3-Phospho-D-glycerate <=> 3-Phospho-D-glyceroyl phosphate. ATP + 3-Phospho-D-glycerate <=> ADP + 3-Phospho-D-glyceroyl phosphate (R01512, EC 2.7.2.3). Catalysed by phosphoglycerate kinase: LVJ80_05360.
Step 5: 3-Phospho-D-glyceroyl phosphate <=> D-Glyceraldehyde 3-phosphate. D-Glyceraldehyde 3-phosphate + Orthophosphate + NAD+ <=> 3-Phospho-D-glyceroyl phosphate + NADH + H+ (R01061, EC 1.2.1.12). Catalysed by glyceraldehyde 3-phosphate dehydrogenase (phosphorylating): gap (LVJ80_01980).
Step 6: D-Glyceraldehyde 3-phosphate <=> Glycerone phosphate (R01015, EC 5.3.1.1). Catalysed by triosephosphate isomerase (TIM): tpiA (LVJ80_04975).
Step 7: Glycerone phosphate + D-Glyceraldehyde 3-phosphate <=> D-Fructose 1,6-bisphosphate. D-Fructose 1,6-bisphosphate <=> Glycerone phosphate + D-Glyceraldehyde 3-phosphate (R01068, EC 4.1.2.13). Catalysed by fructose-bisphosphate aldolase, class II: fba (LVJ80_13680).
Step 8: D-Fructose 1,6-bisphosphate => D-Fructose 6-phosphate. Reaction R00762. No gene is listed for this step.

Further reactions
alpha-D-Glucose => alpha-D-Glucose 6-phosphate. ATP + alpha-D-Glucose <=> ADP + alpha-D-Glucose 6-phosphate (R01786, EC 2.7.1.2). Catalysed by glucokinase: LVJ80_01360.
alpha-D-Glucose <=> beta-D-Glucose (R01602, EC 5.1.3.3). Catalysed by aldose 1-epimerase: LVJ80_06825.
beta-D-Glucose => beta-D-Glucose 6-phosphate. ATP + beta-D-Glucose <=> ADP + beta-D-Glucose 6-phosphate (R01600, EC 2.7.1.2). Catalysed by glucokinase: LVJ80_01360.
Pyruvate <=> Phosphoenolpyruvate. ATP + Pyruvate + H2O <=> AMP + Phosphoenolpyruvate + Orthophosphate (R00199, EC 2.7.9.2). Catalysed by pyruvate, water dikinase: ppsA (LVJ80_06350).
(S)-Lactate <=> Pyruvate. (S)-Lactate + NAD+ <=> Pyruvate + NADH + H+ (R00703, EC 1.1.1.27). Catalysed by L-lactate dehydrogenase: LVJ80_01875.

Modules complete in this genome
Glycolysis, core module involving three-carbon compounds (M00002)
